Organism: Flavobacterium phragmitis. Proteins placed by automatic annotation (unreviewed entries).

Other members. Genes: lspA (SAMN05216297_107110, A0A1I1RYI1)

Pathway: lipoprotein biosynthesis (signal peptide cleavage) (protein modification) in Flavobacterium phragmitis.
